Organism: Zostera marina
Source: MapMan bin assignment (PLAZA 5.0)

Genes assigned to this bin (4):
Zosma03g30160, Zosma07g00350, Zosma04g25210, Zosma05g28010

MapMan bin: Protein homeostasis > proteolysis > metallopeptidase activities > FtsH endopeptidase activities > FtsH plastidial protease complexes > component FtsH1/2/5/6/8
Identifier: 19.4.5.8.2.1
Parent bin: Protein homeostasis > proteolysis > metallopeptidase activities > FtsH endopeptidase activities > FtsH plastidial protease complexes
